A KEGG organism pathway
Organism: Sphingobacterium faecium (Prokaryotes > Bacteria > Bacteroidota > Sphingobacterium)
Genes are placed on KEGG's reference pathway by orthology. The organism may not use every step.

[Reaction sequence 1]
Step 1: D-Fructose 6-phosphate + D-Glyceraldehyde 3-phosphate <=> D-Erythrose 4-phosphate + D-Xylulose 5-phosphate (R01067, EC 2.2.1.1). Catalysed by transketolase: MUK51_01420, MUK51_01425, MUK51_09265, MUK51_09270.
Step 2: D-Erythrose 4-phosphate + D-Fructose 6-phosphate <=> Sedoheptulose 7-phosphate + D-Glyceraldehyde 3-phosphate. Sedoheptulose 7-phosphate + D-Glyceraldehyde 3-phosphate <=> D-Erythrose 4-phosphate + D-Fructose 6-phosphate (R08575, EC 2.2.1.2). Catalysed by transaldolase: fsa (MUK51_02320), fsa (MUK51_09275).
Step 3: Sedoheptulose 7-phosphate + D-Glyceraldehyde 3-phosphate <=> D-Ribose 5-phosphate + D-Xylulose 5-phosphate (R01641, EC 2.2.1.1). Catalysed by transketolase: MUK51_01420, MUK51_01425, MUK51_09265, MUK51_09270.
Step 4: D-Xylulose 5-phosphate <=> D-Ribulose 5-phosphate. D-Ribulose 5-phosphate <=> D-Xylulose 5-phosphate (R01529, EC 5.1.3.1). Catalysed by ribulose-phosphate 3-epimerase: rpe (MUK51_04530).
Step 5: D-Ribulose 5-phosphate <=> D-Ribose 5-phosphate. D-Ribose 5-phosphate <=> D-Ribulose 5-phosphate (R01056, EC 5.3.1.6). Catalysed by ribose 5-phosphate isomerase B: rpiB (MUK51_14940).

[Reaction sequence 2 (genes listed for only part of it)]
Step 1: beta-D-Glucose 6-phosphate => D-Glucono-1,5-lactone 6-phosphate. Reaction R02736 or R10907. No gene is listed for this step.
Step 2: D-Glucono-1,5-lactone 6-phosphate => 6-Phospho-D-gluconate. D-Glucono-1,5-lactone 6-phosphate + H2O <=> 6-Phospho-D-gluconate (R02035, EC 3.1.1.31). Catalysed by 6-phosphogluconolactonase: MUK51_00295.
Step 3: 6-Phospho-D-gluconate => D-Ribulose 5-phosphate. Reaction R01528 or R10221. No gene is listed for this step.
Step 4: D-Ribulose 5-phosphate <=> D-Xylulose 5-phosphate. Reaction R01529 (rpe), as in step 4 of reaction sequence 1.
Step 5: From the product of step 3: D-Ribulose 5-phosphate <=> D-Ribose 5-phosphate. Reaction R01056 (rpiB), as in step 5 of reaction sequence 1.
Step 6: D-Ribose 5-phosphate + D-Xylulose 5-phosphate <=> Sedoheptulose 7-phosphate + D-Glyceraldehyde 3-phosphate. Reaction R01641 (MUK51_01420, MUK51_01425, MUK51_09265, MUK51_09270), as in step 3 of reaction sequence 1.
Step 7: Sedoheptulose 7-phosphate + D-Glyceraldehyde 3-phosphate <=> D-Erythrose 4-phosphate + D-Fructose 6-phosphate. Reaction R08575 (fsa), as in step 2 of reaction sequence 1.
Step 8: D-Erythrose 4-phosphate + D-Xylulose 5-phosphate <=> D-Fructose 6-phosphate + D-Glyceraldehyde 3-phosphate. Reaction R01067 (MUK51_01420, MUK51_01425, MUK51_09265, MUK51_09270), as in step 1 of reaction sequence 1.
Step 9: D-Fructose 6-phosphate <=> alpha-D-Glucose 6-phosphate. alpha-D-Glucose 6-phosphate <=> D-Fructose 6-phosphate (R13199, EC 5.3.1.9). Catalysed by glucose-6-phosphate isomerase: pgi (MUK51_18910).
Step 10: alpha-D-Glucose 6-phosphate <=> beta-D-Glucose 6-phosphate (R02739, EC 5.3.1.9). Catalysed by glucose-6-phosphate isomerase: pgi.

[Reaction sequence 3 (genes listed for only part of it)]
Step 1: D-Ribulose 5-phosphate + Formaldehyde <=> D-arabino-Hex-3-ulose 6-phosphate. Reaction R05338. No gene is listed for this step.
Step 2: D-arabino-Hex-3-ulose 6-phosphate <=> D-Fructose 6-phosphate. Reaction R05339. No gene is listed for this step.
Step 3: D-Fructose 6-phosphate => D-Fructose 1,6-bisphosphate. ATP + D-Fructose 6-phosphate <=> ADP + D-Fructose 1,6-bisphosphate (R00756, EC 2.7.1.11). Catalysed by 6-phosphofructokinase 1: pfkA (MUK51_05490), pfkA (MUK51_18915).
Step 4: D-Fructose 1,6-bisphosphate <=> D-Glyceraldehyde 3-phosphate. D-Fructose 1,6-bisphosphate <=> Glycerone phosphate + D-Glyceraldehyde 3-phosphate (R01068, EC 4.1.2.13). Catalysed by fructose-bisphosphate aldolase, class II: fbaA (MUK51_10405).

[Further reactions]
  2-Dehydro-3-deoxy-6-phospho-D-gluconate <=> D-Glyceraldehyde 3-phosphate + Pyruvate (R05605, EC 4.1.2.14). Catalysed by 2-dehydro-3-deoxyphosphogluconate aldolase / (4S)-4-hydroxy-2-oxoglutarate aldolase: MUK51_18545.
  D-Ribose 5-phosphate <=> 5-Phospho-alpha-D-ribose 1-diphosphate. ATP + D-Ribose 5-phosphate <=> AMP + 5-Phospho-alpha-D-ribose 1-diphosphate (R01049, EC 2.7.6.1). Catalysed by ribose-phosphate pyrophosphokinase: MUK51_00730.
  D-Glyceraldehyde 3-phosphate => 3-Phospho-D-glycerate. D-Glyceraldehyde 3-phosphate + NADP+ + H2O <=> 3-Phospho-D-glycerate + NADPH + H+ (R01058, EC 1.2.1.9). Catalysed by glyceraldehyde-3-phosphate dehydrogenase (NADP+): MUK51_17400.
  D-Fructose 1,6-bisphosphate => D-Fructose 6-phosphate. D-Fructose 1,6-bisphosphate + H2O <=> D-Fructose 6-phosphate + Orthophosphate (R00762, EC 3.1.3.11). Catalysed by fructose-1,6-bisphosphatase I: fbp (MUK51_12930).
  alpha-D-Glucose 6-phosphate <=> beta-D-Fructose 6-phosphate (R02740, EC 5.3.1.9). Catalysed by glucose-6-phosphate isomerase: pgi.
  alpha-D-Ribose 1-phosphate <=> D-Ribose 5-phosphate (R01057, EC 5.4.2.2). Catalysed by phosphoglucomutase: MUK51_17820.

Name of this pathway: Pentose phosphate pathway - Sphingobacterium faecium
KEGG pathway sfae00030
Class: Metabolism > Carbohydrate metabolism

[Modules complete in this genome]
  PRPP biosynthesis, ribose-5P => PRPP (M00005)
  Pentose phosphate pathway, non-oxidative phase, fructose-6P => ribose-5P (M00007)
